Pathway: Amino sugar and nucleotide sugar metabolism - Mycolicibacterium smegmatis MC2 155
KEGG pathway msg00520
Organism: Mycolicibacterium smegmatis MC2 155 (Prokaryotes > Bacteria > Actinomycetota > Mycolicibacterium)
Genes are placed on KEGG's reference pathway by orthology. The organism may not use every step.
Class: Metabolism > Glycan biosynthesis and metabolism

UDP-MurNAc biosynthesis, Fru-6P => UDP-MurNAc (module M00995, complete in this genome)
Step 1: D-Fructose 6-phosphate => D-Glucosamine 6-phosphate. L-Glutamine + D-Fructose 6-phosphate <=> L-Glutamate + D-Glucosamine 6-phosphate (R00768, EC 2.6.1.16). Catalysed by glutamine---fructose-6-phosphate transaminase (isomerizing): MSMEI_0462, glmS (MSMEI_1531), MSMEI_5825.
Step 2: D-Glucosamine 6-phosphate <=> alpha-D-Glucosamine 1-phosphate. alpha-D-Glucosamine 1-phosphate <=> D-Glucosamine 6-phosphate (R02060, EC 5.4.2.10). Catalysed by phosphoglucosamine mutase: glmM (MSMEI_1521).
Step 3: alpha-D-Glucosamine 1-phosphate => N-Acetyl-alpha-D-glucosamine 1-phosphate. Acetyl-CoA + alpha-D-Glucosamine 1-phosphate <=> CoA + N-Acetyl-alpha-D-glucosamine 1-phosphate (R05332, EC 2.3.1.157). Catalysed by bifunctional UDP-N-acetylglucosamine pyrophosphorylase / glucosamine-1-phosphate N-acetyltransferase: glmU (MSMEI_5277).
Step 4: N-Acetyl-alpha-D-glucosamine 1-phosphate => UDP-N-acetyl-alpha-D-glucosamine. UTP + N-Acetyl-alpha-D-glucosamine 1-phosphate <=> Diphosphate + UDP-N-acetyl-alpha-D-glucosamine (R00416, EC 2.7.7.23). Catalysed by bifunctional UDP-N-acetylglucosamine pyrophosphorylase / glucosamine-1-phosphate N-acetyltransferase: glmU.
Step 5: UDP-N-acetyl-alpha-D-glucosamine => UDP-N-acetyl-3-(1-carboxyvinyl)-D-glucosamine. Phosphoenolpyruvate + UDP-N-acetyl-alpha-D-glucosamine <=> UDP-N-acetyl-3-(1-carboxyvinyl)-D-glucosamine + Orthophosphate (R00660, EC 2.5.1.7). Catalysed by UDP-N-acetylglucosamine 1-carboxyvinyltransferase: MSMEI_4805.
Step 6: UDP-N-acetyl-3-(1-carboxyvinyl)-D-glucosamine => UDP-N-acetylmuramate. UDP-N-acetylmuramate + NAD+ <=> UDP-N-acetyl-3-(1-carboxyvinyl)-D-glucosamine + NADH + H+ (R03191, EC 1.3.1.98). Catalysed by UDP-N-acetylmuramate dehydrogenase: murB (MSMEI_0906). Alternatively: UDP-N-acetylmuramate + NADP+ <=> UDP-N-acetyl-3-(1-carboxyvinyl)-D-glucosamine + NADPH + H+ (R03192, EC 1.3.1.98). Catalysed by UDP-N-acetylmuramate dehydrogenase: murB.

UDP-Glc biosynthesis, Glc => UDP-Glc (module M00549, complete in this genome)
Step 1: alpha-D-Glucose => alpha-D-Glucose 6-phosphate. ATP + alpha-D-Glucose <=> ADP + alpha-D-Glucose 6-phosphate (R01786, EC 2.7.1.2). Catalysed by glucokinase: MSMEI_1324. Alternatively: Polyphosphate + alpha-D-Glucose <=> Polyphosphate + alpha-D-Glucose 6-phosphate (R02189, EC 2.7.1.63). Catalysed by polyphosphate glucokinase: ppgK (MSMEI_2691).
Step 2: alpha-D-Glucose 6-phosphate <=> D-Glucose 1-phosphate. D-Glucose 1-phosphate <=> alpha-D-Glucose 6-phosphate (R00959, EC 5.4.2.2). Catalysed by phosphoglucomutase: pgmA (MSMEI_2087).
Step 3: D-Glucose 1-phosphate <=> UDP-glucose. UTP + D-Glucose 1-phosphate <=> Diphosphate + UDP-glucose (R00289, EC 2.7.7.9). Catalysed by UTP--glucose-1-phosphate uridylyltransferase: galU (MSMEI_5321).

GDP-Man biosynthesis, Fru-6P => GDP-Man (module M01000, complete in this genome)
Step 1: D-Fructose 6-phosphate <=> D-Mannose 6-phosphate. D-Mannose 6-phosphate <=> D-Fructose 6-phosphate (R00772, EC 5.3.1.8). Catalysed by mannose-6-phosphate isomerase: MSMEI_1332, manA (MSMEI_1794).
Step 2: D-Mannose 6-phosphate <=> D-Mannose 1-phosphate (R01818, EC 5.4.2.8). Catalysed by phosphomannomutase: pmmB (MSMEI_1655), pmmA (MSMEI_1792).
Step 3: D-Mannose 1-phosphate <=> GDP-mannose. GTP + D-Mannose 1-phosphate <=> Diphosphate + GDP-mannose (R00885, EC 2.7.7.13). Catalysed by mannose-1-phosphate guanylyltransferase: mpg1 (MSMEI_1784).

UDP-Gal biosynthesis, Gal => UDP-Gal (module M00554, complete in this genome)
Step 1: alpha-D-Galactose => alpha-D-Galactose 1-phosphate. ATP + alpha-D-Galactose <=> ADP + alpha-D-Galactose 1-phosphate (R01092, EC 2.7.1.6). Catalysed by galactokinase: galK (MSMEI_3606).
Step 2: alpha-D-Galactose 1-phosphate <=> UDP-alpha-D-galactose. UDP-glucose + alpha-D-Galactose 1-phosphate <=> D-Glucose 1-phosphate + UDP-alpha-D-galactose (R00955, EC 2.7.7.12). Catalysed by UDPglucose--hexose-1-phosphate uridylyltransferase: galTa (MSMEI_3605).

UDP-Galf biosynthesis, UDP-Glc => UDP-Galf (module M01004, complete in this genome)
Step 1: UDP-glucose <=> UDP-alpha-D-galactose (R00291, EC 5.1.3.2). Catalysed by UDP-glucose 4-epimerase: MSMEI_0922, MSMEI_5824, MSMEI_5983.
Step 2: UDP-alpha-D-galactose <=> UDP-alpha-D-galactofuranose (R00505, EC 5.4.99.9). Catalysed by UDP-galactopyranose mutase: glf (MSMEI_6236).

Further reactions
1,6-Anhydro-N-acetyl-beta-muramate => N-Acetylmuramic acid 6-phosphate. ATP + 1,6-Anhydro-N-acetyl-beta-muramate + H2O <=> ADP + N-Acetylmuramic acid 6-phosphate (R12755, EC 2.7.1.170). Catalysed by anhydro-N-acetylmuramic acid kinase: MSMEI_0184.
UDP-glucose => UDP-glucuronate. UDP-glucose + H2O + 2 NAD+ <=> UDP-glucuronate + 2 NADH + 2 H+ (R00286, EC 1.1.1.22). Catalysed by UDPglucose 6-dehydrogenase: udgA (MSMEI_0663), udgA (MSMEI_5821).
D-Glucosamine 6-phosphate => D-Fructose 6-phosphate. D-Glucosamine 6-phosphate + H2O <=> D-Fructose 6-phosphate + Ammonia (R00765, EC 3.5.99.6). Catalysed by glucosamine-6-phosphate deaminase: MSMEI_0488, MSMEI_2070.
N-Acetyl-D-glucosamine 6-phosphate => D-Glucosamine 6-phosphate. N-Acetyl-D-glucosamine 6-phosphate + H2O <=> D-Glucosamine 6-phosphate + Acetate (R02059, EC 3.5.1.25). Catalysed by N-acetylglucosamine-6-phosphate deacetylase: nagA (MSMEI_2071).
N-Acetyl-D-glucosamine => N-Acetyl-D-glucosamine 6-phosphate. Protein N(pi)-phospho-L-histidine + N-Acetyl-D-glucosamine <=> Protein histidine + N-Acetyl-D-glucosamine 6-phosphate (R05199, EC 2.7.1.193). Catalysed by sugar PTS system EIIA component: MSMEI_2069; N-acetylglucosamine PTS system EIICBA or EIICB component: MSMEI_2068.
Chitobiose => N-Acetyl-D-glucosamine. Chitobiose + H2O <=> 2 N-Acetyl-D-glucosamine (R00022, EC 3.2.1.52). Catalysed by beta-N-acetylhexosaminidase: MSMEI_0354.
N-Acetylmuramic acid 6-phosphate <=> N-Acetyl-D-glucosamine 6-phosphate. (R)-Lactate + N-Acetyl-D-glucosamine 6-phosphate <=> N-Acetylmuramic acid 6-phosphate + H2O (R08555, EC 4.2.1.126). Catalysed by N-acetylmuramic acid 6-phosphate etherase: MSMEI_0188.
N-Acetylmuramate => N-Acetylmuramic acid 6-phosphate. N-Acetylmuramate + Protein N(pi)-phospho-L-histidine <=> N-Acetylmuramic acid 6-phosphate + Protein histidine (R08559, EC 2.7.1.192). Catalysed by sugar PTS system EIIA component: MSMEI_2069.
alpha-D-Glucose 6-phosphate <=> beta-D-Fructose 6-phosphate (R02740, EC 5.3.1.9). Catalysed by glucose-6-phosphate isomerase: pgi (MSMEI_5387).
alpha-D-Glucose 6-phosphate <=> D-Fructose 6-phosphate (R13199, EC 5.3.1.9). Catalysed by glucose-6-phosphate isomerase: pgi.
D-Glucose 1-phosphate <=> ADP-glucose. ATP + D-Glucose 1-phosphate <=> Diphosphate + ADP-glucose (R00948, EC 2.7.7.27). Catalysed by glucose-1-phosphate adenylyltransferase: glgC (MSMEI_4953).
D-Glucose 1-phosphate <=> CDP-glucose. CTP + D-Glucose 1-phosphate <=> Diphosphate + CDP-glucose (R00956, EC 2.7.7.33). Catalysed by glucose-1-phosphate cytidylyltransferase: MSMEI_5818.
D-Glucose 1-phosphate => dTDP-glucose. dTTP + D-Glucose 1-phosphate <=> Diphosphate + dTDP-glucose (R02328, EC 2.7.7.24). Catalysed by glucose-1-phosphate thymidylyltransferase: rmlA (MSMEI_0377), rmlA (MSMEI_5822).
UDP-L-arabinose <=> UDP-L-arabinofuranose (R09009, EC 5.4.99.9). Catalysed by UDP-galactopyranose mutase: glf.
GDP-mannose => GDP-D-mannuronate. GDP-mannose + H2O + 2 NAD+ <=> GDP-D-mannuronate + 2 NADH + 2 H+ (R00880, EC 1.1.1.132). Catalysed by GDP-mannose 6-dehydrogenase: MSMEI_5797.
D-Fructose => D-Fructose 6-phosphate. ATP + D-Fructose <=> ADP + D-Fructose 6-phosphate (R00760, EC 2.7.1.4). Catalysed by fructokinase: MSMEI_5427.
D-Glucose => alpha-D-Glucose 6-phosphate. Protein N(pi)-phospho-L-histidine + D-Glucose <=> Protein histidine + alpha-D-Glucose 6-phosphate (R02738, EC 2.7.1.199). Catalysed by sugar PTS system EIIA component: MSMEI_2069.

Modules complete in this genome
UDP-Glc biosynthesis, Glc => UDP-Glc (M00549)
UDP-Gal biosynthesis, Gal => UDP-Gal (M00554)
UDP-GlcNAc biosynthesis, prokaryotes, Fru-6P => UDP-GlcNAc (M00909)
UDP-MurNAc biosynthesis, Fru-6P => UDP-MurNAc (M00995)
UDP-Galf biosynthesis, UDP-Glc => UDP-Galf (M01004)
GDP-Man biosynthesis, Fru-6P => GDP-Man (M01000)
